Phospholipid metabolism in Pseudidiomarina piscicola

Class: Lipid metabolism. Proteins placed by automatic annotation (unreviewed entries).

Member: acyl phosphate:glycerol-3-phosphate acyltransferase (EC 2.3.1.275). Genes: plsY (PSI9734_02292, A0A6S6WPF1)
  an acyl phosphate + sn-glycerol 3-phosphate = a 1-acyl-sn-glycero-3-phosphate + phosphate [RHEA:34075]
Member: phosphate acyltransferase (EC 2.3.1.274). Genes: plsX (PSI9734_00477, A0A776AJA0)
  a fatty acyl-[ACP] + phosphate = an acyl phosphate + holo-[ACP] [RHEA:42292]
